Organism: Chondrus crispus

Inferred computationally, by protein orthology, from the curated rice pathway; names of forms and residue numbers follow that pathway's proteins.

Steps in order:

1. isocitrate + NAD+ => 2-oxoglutarate + CO2 + NADH + H+
Inputs: ISCIT + NAD+
Outputs: 2OG + CO2 + NADH + H+
Takes place in: mitochondrial matrix
Catalyst: IDH (NAD) complex, isocitrate dehydrogenase (NAD+) activity (EC 1.1.1.41)
Where:
  ISCIT = D-threo-isocitrate(3-)
  2OG = 2-oxoglutarate(2-)
  IDH (NAD) complex = complex of Homologues of IDH (NAD) r2 (LOC_OS04G40310.1, CHC_T00009293001
  Homologues of IDH (NAD) r2 (LOC_OS04G40310.1 = any of CHC_T00009162001, CHC_T00008852001
Followed by: step 2

2. 2-oxoglutarate + coA-SH + NAD+ => succinyl-CoA + CO2 + NADH + H+
Inputs: 2OG + CoA-SH + NAD+
Outputs: SUCC-CoA + CO2 + NADH + H+
Takes place in: mitochondrial matrix
Catalyst: OGDH complex, obsolete oxoglutarate dehydrogenase (NAD+) activity (EC 1.2.1.105)
Where:
  CoA-SH = coenzyme A(4-)
  SUCC-CoA = succinyl-CoA(5-)
  OGDH complex = complex of CHC_T00008312001, CHC_T00010023001, LPDE3-1 (LOC_OS01G22520.1) (CHC_T00010287001)
Followed by: step 3

3. succinyl-CoA + ADP + orthophosphate => succinate + ATP + CoA-SH
Inputs: SUCC-CoA + ADP + Pi
Outputs: SUCCA + ATP + CoA-SH
Takes place in: mitochondrial matrix
Catalyst: SCS dimer, succinate-CoA ligase (ADP-forming) activity (EC 6.2.1.5)
Where:
  SUCCA = succinate(2-)
  SCS dimer = complex of CHC_T00009212001, CHC_T00008602001
Followed by: step 4

4. succinate + ubiquinone => fumarate + ubiquinol
Inputs: SUCCA [mitochondrial matrix] + CoQ [mitochondrial inner membrane]
Outputs: FUMA [mitochondrial matrix] + QH2 [mitochondrial inner membrane]
Catalyst: SDH complex [mitochondrial inner membrane], succinate dehydrogenase (quinone) activity (EC 1.3.5.1)
Where:
  CoQ = coenzyme Q10
  FUMA = fumarate(2-)
  QH2 = ubiquinol
  SDH complex = complex of CHC_T00008943001, Ghost homologue of SDH2 subunits, Ghost homologue of SDH3 subunits, Ghost homologue of SDH4 (LOC_Os01g70980)
Followed by: step 5

5. fumarate + H2O <=> malate
Inputs: FUMA + H2O
Outputs: MAL
Takes place in: mitochondrial matrix
Catalyst: CHC_T00008951001, fumarate hydratase activity (EC 4.2.1.2)
Where:
  MAL = (S)-malate(2-)
Followed by: step 6

6. MAL [mitochondrial matrix]->PYR [mitochondrial matrix]
Inputs: MAL + NAD+
Outputs: PYR + NADH + H+ + CO2
Takes place in: mitochondrial matrix
Catalyst: CHC_T00008878001, malate dehydrogenase (decarboxylating) (NAD+) activity (EC 1.1.1.39)
Where:
  PYR = pyruvate

Genes (11): CHC_T00008312001, CHC_T00008602001, CHC_T00008852001, CHC_T00008878001, CHC_T00008943001, CHC_T00008951001, CHC_T00009162001, CHC_T00009212001, CHC_T00009293001, CHC_T00010023001, CHC_T00010287001

Pathway: TCA cycle (plant)
Plant Reactome R-CCR-1119533; GO: tricarboxylic acid cycle (GO:0006099)

Part of: Generation of precursor metabolites and energy